Psoriasis mechanism and therapies
Pan troglodytes pathway, WikiPathways WP5537
This pathway was inferred from Homo sapiens pathway WP5537.gpml (WP5537_r140898) with a 95.0% conversion rate.
Classified as: keratinocyte; group 3 innate lymphoid cell; Tc17 cell; neutrophil; T-helper 17 cell; psoriasis; drug pathway; dendritic cell

Psoriasis can be triggered by environmental stressors and physical trauma, particularly in individuals with genetic predispositions such as PSORS1. These triggers promote the release of chemokines CCL20, CXCL8, and CXCL1, which in turn recruit CCR6⁺IL-17⁺ lymphocytes, neutrophils, and IL-23⁺CD14⁺ dendritic cells (DCs), respectively. IL-17-producing cells -- including Th17, Tc17, and ILC3 -- release IL-17A and IL-17F, which activate the IL-17RA/IL-17RC receptor complex on keratinocytes, amplifying the inflammatory cascade. Additionally, IL-22 produced by ILC3 cells contributes to keratinocyte hyperproliferation. Dendritic cells further release pro-inflammatory cytokines such as IL-1β, TNF-α, and IL-23. IL-23 promotes the expansion and activity of IL-17-producing cells via the JAK2/TYK2-STAT3 signaling pathway.

Targeted therapies include ustekinumab (brand name Stelara), which blocks the p40 subunit shared by IL-12 and IL-23, and guselkumab (Tremfya) and risankizumab (Skyrizi), which inhibit the IL-23-specific p19 subunit. IL-17A is targeted by secukinumab (Cosentyx) and ixekizumab (Taltz), while bimekizumab (Bimzelx) neutralizes both IL-17A and IL-17F. Brodalumab (Siliq, Kyntheum) inhibits IL-17RA, disrupting downstream signaling. For JAK pathway inhibition, deucravacitinib (Sotyktu) selectively targets TYK2, and brepocitinib inhibits both TYK2 and JAK1.

Inspired by Figure 1 in Song et al. (2022).

How the pathway is wired:
- (Environmental stress, Trauma) leads to PATR-B
- PATR-B leads to CXCL8
- PATR-B leads to CXCL1
- PATR-B leads to CCL20
- CXCL8 leads to cell
- CXCL1 leads to IL1B
- CXCL1 leads to TNF
- CXCL1 leads to IL12B:IL23A complex
- IL1B leads to cell
- TNF leads to cell
- IL12B:IL23A complex leads to cell
- CCL20 leads to CCR6
- CCR6 stimulates IL17F
- CCR6 stimulates IL17A
- CCR6 stimulates IL22
- IL17F stimulates IL17RC
- IL17RC is converted to Inflammation
- IL17A stimulates IL17RC
- IL22 leads to Hyperproliferation
- Bimekizumab inhibits IL17F
- Bimekizumab inhibits IL17A
- (Secukinumab, Ixekizumab) inhibits IL17A
- Brodalumab inhibits IL17RC
- Brepocitinib inhibits TYK2
- Brepocitinib inhibits JAK2
- TYK2 leads to STAT3
- JAK2 leads to STAT3
- Deucravacitinib inhibits TYK2
- IL23A stimulates (IL12RB1, IL23R)
- (IL12RB1, IL23R) leads to TYK2
- (IL12RB1, IL23R) leads to JAK2
- Ustekinumab inhibits IL12B:IL23A complex
- (Guselkumab, Risankizumab) inhibits IL12B:IL23A complex

Members (18): IL12B, PATR-B, IL23A, IL17A, IL17F, TYK2, IL12RB1, IL23R, JAK2, STAT3, CCR6, CCL20, CXCL8, CXCL1, IL1B, TNF, IL17RC, IL22

Compounds: Ustekinumab (DrugBank DB05679), Guselkumab (DrugBank DB11834), Risankizumab (DrugBank DB14762), Secukinumab (DrugBank DB09029), Ixekizumab (DrugBank DB11569), Bimekizumab (DrugBank DB12917), Brodalumab (DrugBank DB11776), Deucravacitinib (DrugBank DB16650), Brepocitinib (DrugBank DB15003)

Diagram labels: Munro's microabscess; a.k.a. PSORS1; Keratinocytes; Keratinocyte; Neutrophil; IL-23+ CD14+ dendritic cell; IL-17-producing cell (Th17, Tc17, ILC3)
Notes on components:
- IL12B: "IL-23" originally
- PATR-B: OCR lexicon match: PSORS1
- IL23A: OCR lexicon match: IL-23
- IL17A: OCR lexicon match: IL-17A
- IL17F: OCR lexicon match: IL-17F
- TYK2: OCR lexicon match: TYK2
- IL12RB1: OCR lexicon match: IL12RB
- IL23R: OCR lexicon match: IL23R
- JAK2: OCR lexicon match: JAK2
- STAT3: OCR lexicon match: STAT3
- CCR6: OCR lexicon match: CCR6
- CCL20: OCR lexicon match: CCL20
- CXCL8: OCR lexicon match: CXCL8
- CXCL1: OCR lexicon match: CXCL1
- IL1B: OCR lexicon match: IL-18
- TNF: OCR lexicon match: TNF-A
- IL23A: "IL-23" originally
- IL17RC: OCR lexicon match: IL-17A
- IL22: OCR lexicon match: IL-22
References:
- Song A et al. (2022) Immunopathology and Immunotherapy of Inflammatory Skin Diseases. Immune Netw. PMID 35291649